# Amino acid metabolism > degradation > cysteine

Organism: Oryza sativa ssp. japonica
Source: MapMan bin assignment (PLAZA 5.0)

Amino acid metabolism > degradation > cysteine > mercaptopyruvate sulfurtransferase (2):
LOC4352752 LOC4328418

Amino acid metabolism > degradation > cysteine > sulfur dioxygenase (1):
LOC4326319

Amino acid metabolism > degradation > cysteine > cysteine desulfhydrase (2):
LOC4325157, LOC4325155

Identifier: 4.2.6
Parent bin: Amino acid metabolism > degradation
Child terms with annotated genes: Amino acid metabolism > degradation > cysteine > mercaptopyruvate sulfurtransferase (2); Amino acid metabolism > degradation > cysteine > sulfur dioxygenase (1); Amino acid metabolism > degradation > cysteine > cysteine desulfhydrase (2)
